Lysosome - Mucilaginibacter ginsenosidivorax
KEGG pathway mgk04142
Organism: Mucilaginibacter ginsenosidivorax (Prokaryotes > Bacteria > Bacteroidota > Mucilaginibacter)
Derived from the reference map by orthology, which does not show that the pathway is active here.
Class: Cellular Processes > Transport and catabolism

Genes:
  FSB76_00240: sulfatase-like hydrolase/transferase [K01134; EC 3.1.6.8]
  FSB76_19905: exo-alpha-sialidase [K01186; EC 3.2.1.18]
  FSB76_28235: SGNH\/GDSL hydrolase family protein [K01186; EC 3.2.1.18]
  FSB76_05825: beta-glycosidase [K01201; EC 3.2.1.45]
  FSB76_08345: glycosyl hydrolase [K01201; EC 3.2.1.45]
  FSB76_11700: glucosylceramidase [K01201; EC 3.2.1.45]
  FSB76_11805: glucan endo-1,6-beta-glucosidase [K01201; EC 3.2.1.45]
  FSB76_15810: glucosylceramidase [K01201; EC 3.2.1.45]
  FSB76_22815: hypothetical protein [K01202; EC 3.2.1.46]
  FSB76_10360: alpha-N-acetylglucosaminidase [K01205; EC 3.2.1.50]
  FSB76_10420: alpha-N-acetylglucosaminidase [K01205; EC 3.2.1.50]
  FSB76_28475: alpha-N-acetylglucosaminidase [K01205; EC 3.2.1.50]
  FSB76_00450: hypothetical protein [K01206; EC 3.2.1.51]
  FSB76_02170: carbohydrate-binding protein [K01206; EC 3.2.1.51]
  FSB76_04245: alpha-L-fucosidase [K01206; EC 3.2.1.51]
  FSB76_08060: alpha-L-fucosidase [K01206; EC 3.2.1.51]
  FSB76_10060: glycoside hydrolase family 29 [K01206; EC 3.2.1.51]
  FSB76_22330: alpha-L-fucosidase [K01206; EC 3.2.1.51]
  FSB76_22385: alpha-L-fucosidase [K01206; EC 3.2.1.51]
  FSB76_24165: carbohydrate-binding protein [K01206; EC 3.2.1.51]
  FSB76_26945: alpha-L-fucosidase [K01206; EC 3.2.1.51]
  FSB76_27320: alpha-L-fucosidase [K01206; EC 3.2.1.51]
  FSB76_28240: hypothetical protein [K01206; EC 3.2.1.51]
  FSB76_28465: alpha-L-fucosidase [K01206; EC 3.2.1.51]
  FSB76_28470: alpha-L-fucosidase [K01206; EC 3.2.1.51]
  FSB76_29405: alpha-L-fucosidase [K01206; EC 3.2.1.51]
  FSB76_25355: N(4)-(beta-N-acetylglucosaminyl)-L-asparaginase [K01444; EC 3.5.1.26]
  FSB76_29490: DUF5009 domain-containing protein [K10532; EC 2.3.1.78]
  FSB76_00455: family 20 glycosylhydrolase [K12373; EC 3.2.1.52]
  FSB76_04330: family 20 glycosylhydrolase [K12373; EC 3.2.1.52]
  FSB76_06540: family 20 glycosylhydrolase [K12373; EC 3.2.1.52]
  FSB76_12035: family 20 glycosylhydrolase [K12373; EC 3.2.1.52]
  FSB76_19240: family 20 glycosylhydrolase [K12373; EC 3.2.1.52]
  FSB76_22035: beta-N-acetylhexosaminidase [K12373; EC 3.2.1.52]
  FSB76_28150: family 20 glycosylhydrolase [K12373; EC 3.2.1.52]
  FSB76_30850: beta-N-acetylhexosaminidase [K12373; EC 3.2.1.52]
  FSB76_09915: SUMF1\/EgtB\/PvdOfamily nonheme iron enzyme [K13444; EC 1.8.3.7]
  FSB76_30135: formylglycine-generating enzyme family protein [K13444; EC 1.8.3.7]
  FSB76_12420: acid phosphatase [K14379; EC 3.1.3.2]
